ST3GAL5
Organism: Homo sapiens
Evidence: text mining, prediction, high-throughput screens or automatic expansion of pathway diagrams; not curated as such by hand
Identifier: Q9UNP4
Protein name: Lactosylceramide alpha-2,3-sialyltransferase

Text-mined or predicted regulation:
1. SP1 (Transcription factor Sp1) induces transcription of ST3GAL5 [ExTRI, GEREDB; PMID 15890474, 23050851]
2. TFAP2A (Transcription factor AP-2-alpha) induces transcription of ST3GAL5 [ExTRI; PMID 15890474]
3. Transcription factors without a cited paper, each regulates transcription of ST3GAL5: ATF1, CREB1 [RegNetwork, TRED, DoRothEA confidence D]; ATF3, BATF, BCL11A, CREM, FOXM1, IKZF1, JUNB, MAFB, MAFG, NFKB1, NFKB2, PAX5, RELB, RUNX3, SOX10, SOX6, STAT5A, TFAP4, ZNF143, ZNF207, ZNF750, ZNF766 [ReMap, DoRothEA confidence D]; CEBPA, TFAP2C [PAZAR, ReMap, DoRothEA confidence B]; CTCF, E2F4, ESR1, ETS1, FOS, FOXA1, FOXP1, GATA2, GATA3, HNF4A, MITF, SOX2, SPI1, TAL1 [PAZAR, DoRothEA confidence D]; EBF1 [ARACNe-GTEx, ReMap, DoRothEA confidence C]; EGR1 [ENCODE-proximal, JASPAR, PAZAR, DoRothEA confidence C]; MAFF, MAFK [ENCODE-proximal]; STAT1 [HOCOMOCO, PAZAR, DoRothEA confidence C]